Organism: Methanoculleus sediminis. Proteins placed by automatic annotation (unreviewed entries).

Sub-pathway: XMP from IMP
Step 1 of 1: IMP dehydrogenase (EC 1.1.1.205). Genes: guaB (SZ63_09095, A0A0H1QYR8)
  IMP + NAD(+) + H2O = XMP + NADH + H(+) [RHEA:11708]

Pathway: XMP biosynthesis via de novo pathway (purine metabolism) in Methanoculleus sediminis.
